UMP biosynthesis via salvage pathway in Bowdeniella nasicola

Class: Pyrimidine metabolism. Proteins placed by automatic annotation (unreviewed entries).

Sub-pathway: UMP from uracil
Step 1 of 1: uracil phosphoribosyltransferase (EC 2.4.2.9). Genes: upp (SAMN02910418_01228, A0A1H3ZP59), upp (BSZ39_06565, A0A1Q5Q2R8)
  UMP + diphosphate = 5-phospho-alpha-D-ribose 1-diphosphate + uracil [RHEA:13017]

Sub-pathway: UMP from uridine
Step 1 of 1: uridine/cytidine kinase (EC 2.7.1.48). Genes: SAMN02910418_02140 (A0A1H4D512)
  cytidine + ATP = CMP + ADP + H(+) [RHEA:24674]
  uridine + ATP = UMP + ADP + H(+) [RHEA:16825]
